GDP-alpha-D-mannose biosynthesis in Neophocaena asiaeorientalis asiaeorientalis

Class: Nucleotide-sugar biosynthesis. Proteins placed by automatic annotation (unreviewed entries).

Sub-pathway: alpha-D-mannose 1-phosphate from D-fructose 6-phosphate
Step 1 of 2: mannose-6-phosphate isomerase (EC 5.3.1.8). Genes: MPI (A0A341CRS8)
  D-mannose 6-phosphate = D-fructose 6-phosphate [RHEA:12356]
Step 2 of 2: phosphomannomutase (EC 5.4.2.8). Genes: LOC112392056 (A0A341AHM7), PMM1 (A0A341ATN7), PMM2 (A0A341CN46)
  alpha-D-mannose 1-phosphate = D-mannose 6-phosphate [RHEA:11140]

Sub-pathway: GDP-alpha-D-mannose from alpha-D-mannose 1-phosphate (GTP route)
Step 1 of 1: mannose-1-phosphate guanylyltransferase (EC 2.7.7.13). Genes: GMPPB (A0A341AWR1)
  alpha-D-mannose 1-phosphate + GTP + H(+) = GDP-alpha-D-mannose + diphosphate [RHEA:15229]
